Styrene degradation - Sphingobium wenxiniae
KEGG pathway sbd00643
Organism: Sphingobium wenxiniae (Prokaryotes > Bacteria > Alphaproteobacteria > Sphingobium)
Genes are placed on KEGG's reference pathway by orthology. The organism may not use every step.
Class: Metabolism > Xenobiotics biodegradation and metabolism

## Reactions
* 4-Maleylacetoacetate <=> 4-Fumarylacetoacetate (R03181, EC 5.2.1.2). Catalysed by maleylacetoacetate isomerase: ATN00_06420.
* 4-Fumarylacetoacetate => Fumarate + Acetoacetate. Acetoacetate + Fumarate <=> 4-Fumarylacetoacetate + H2O (R01364, EC 3.7.1.2). Catalysed by fumarylacetoacetase: ATN00_06425.
* Phenylacetaldehyde => Phenylacetic acid. Phenylacetaldehyde + NAD+ + H2O <=> Phenylacetic acid + NADH + H+ (R02536, EC 1.2.1.39). Catalysed by phenylacetaldehyde dehydrogenase: ATN00_07700.
